EMBL GEMs Albidovulum xiamenense CGMCC 1 10789: NAD Metabolism
Organism: Albidovulum xiamenense CGMCC 1 10789
5 reactions and 4 genes.
The model file names no subsystems; reactions are grouped by the subsystem or pathway that their identifiers have in BiGG, VMH, KEGG or MetaCyc, so a group may be only a fragment of its pathway.

- ATP + Deamino-NAD+ + L-Glutamine + H2O → AMP + L-Glutamate + H+ + NAD+ + Diphosphate in the cytosol. Nicotinate-mononucleotide adenylyltransferase (EC 6.3.5.1), encoded by WP_092500478.1.
- H2O + NMN → Phosphate + N Ribosylnicotinamide C11H15N2O5 in the cytosol. Nicotinamide ribonucleotide phosphohydrolase (EC 3.1.3.5), encoded by WP_092498963.1 or WP_092501087.1.
- Phosphate + N Ribosylnicotinamide C11H15N2O5 ⇌ H+ + Nicotinamide + Alpha-D-Ribose 1-phosphate in the cytosol. Purine nucleoside phosphorylase (EC 2.4.2.1), encoded by WP_092497871.1.
- ATP + Nicotinate D-ribonucleoside → ADP + H+ + Nicotinate D-ribonucleotide in the cytosol. Nicotinate D-ribonucleotide synthase (ATP) (EC 2.7.1.173), encoded by WP_092501087.1.
- H2O + Nicotinate D-ribonucleotide → Phosphate + Nicotinate D-ribonucleoside in the cytosol. 5'-nucleotidase (EC 3.1.3.5), encoded by WP_092498963.1.